Betaine biosynthesis via choline pathway in Aphanomyces invadans

Class: Amine and polyamine biosynthesis. Proteins placed by automatic annotation (unreviewed entries).

Sub-pathway: betaine aldehyde from choline (monooxygenase route)
Step 1 of 1: choline monooxygenase (EC 1.14.15.7). Genes: DYB32_000040 (A0A418BBB9)
  choline + 2 reduced [2Fe-2S]-[ferredoxin] + O2 + 2 H(+) = betaine aldehyde hydrate + 2 oxidized [2Fe-2S]-[ferredoxin] + H2O [RHEA:17769]
